Organism: Marinimicrobium koreense. Proteins placed by automatic annotation (unreviewed entries).

Member: L-rhamnose mutarotase (EC 5.1.3.32). Genes: rhaM (EDC38_0265, A0A3N1NZ40)
  alpha-L-rhamnose = beta-L-rhamnose [RHEA:25584]

Pathway: L-rhamnose metabolism (carbohydrate metabolism) in Marinimicrobium koreense.
